Protein modification > acetylation > NatB N-terminal acetylase complex > catalytic component NAA20
Marchantia polymorpha, MapMan bin assignment (PLAZA 5.0)

Identifier: 18.2.2.1
Parent bin: Protein modification > acetylation > NatB N-terminal acetylase complex

Genes assigned to this bin (1):
- Mapoly0054s0004
